# Cationic antimicrobial peptide (CAMP) resistance - Rhodoferax aquaticus
KEGG pathway rhg01503
Organism: Rhodoferax aquaticus (Prokaryotes > Bacteria > Betaproteobacteria > Rhodoferax)
The steps and any description are KEGG's general ones. This genome's genes are matched to them by orthology.
Class: Human Diseases > Drug resistance: antimicrobial

Interactions and regulation (reference wiring, genes placed by orthology)
EXZ61_06745 [acrA]/EXZ61_14500 [acrA] binds EXZ61_06740 [acrB]/EXZ61_12200 [acrB]/EXZ61_14495 [acrB].
The complex of EXZ61_06745 [acrA]/EXZ61_14500 [acrA] + EXZ61_06740 [acrB]/EXZ61_12200 [acrB]/EXZ61_14495 [acrB] binds EXZ61_00310 [tolC]/EXZ61_06725 [tolC].
EXZ61_09140 [lpxA] activates KDO2-lipid A.

Genes
EXZ61_06775: N-acetylmuramoyl-L-alanine amidase [K01448; EC 3.5.1.28]
EXZ61_15275: DegQ family serine endoprotease [K04771; EC 3.4.21.107]
EXZ61_01950: thiol:disulfide interchange protein DsbA/DsbL [K03673; EC 1.8.4.15]
EXZ61_08745: peptidylprolyl isomerase [K03767; EC 5.2.1.8]
EXZ61_06745: efflux RND transporter periplasmic adaptor subunit [K03585]
EXZ61_14500: efflux RND transporter periplasmic adaptor subunit [K03585]
EXZ61_06740: efflux RND transporter permease subunit [K18138]
EXZ61_12200: efflux RND transporter permease subunit [K18138]
EXZ61_14495: efflux RND transporter permease subunit [K18138]
EXZ61_00310: TolC family protein [K12340]
EXZ61_06725: channel protein TolC [K12340]
EXZ61_09140: acyl-ACP--UDP-N-acetylglucosamine O-acyltransferase [K00677; EC 2.3.1.129]
